# Vang0027ss00340 targets

Organism: Vigna angularis
Source: PlantRegMap
Method: promoter scan with the factor's binding motif, no further support

Genes with the motif in their promoter (383):
Vang0002ss00330, Vang0002ss00870, Vang0002ss00950, Vang0004ss00440, Vang0004ss00950, Vang0005s01570, Vang0005s01910, Vang0010ss00080, Vang0010ss01500, Vang0010ss02200, Vang0010ss02330, Vang0010ss02900, Vang0010ss02910, Vang0013ss00240, Vang0013ss00260, Vang0013ss00380, Vang0016ss00060, Vang0017s00730, Vang0021ss00050, Vang0021ss00650, Vang0021ss00750, Vang0021ss01680, Vang0021ss01800, Vang0021ss02210, Vang0022ss00080,
Vang0029ss00130, Vang0029ss00200, Vang0029ss00840, Vang0030ss00040, Vang0032ss00710, Vang0032ss00910, Vang0033ss00240, Vang0033ss00440, Vang0033ss00840, Vang0038s00630, Vang0039ss00840, Vang0039ss01050, Vang0045ss00790, Vang0052ss00420, Vang0057ss00420, Vang0057ss01550, Vang0057ss02150, Vang0058ss00800, Vang0062ss00750, Vang0063ss00140, Vang0064ss00350, Vang0065s00520, Vang0065ss00310, Vang0069ss01230, Vang0069ss01630,
Vang0069ss01650, Vang0070s00150, Vang0070s00390, Vang0071ss00340, Vang0076s00150, Vang0076s00390, Vang0082s00040, Vang0082s00100, Vang0082s00550, Vang0082s00570, Vang0087s00040, Vang0090s00490, Vang0109s00600, Vang0110s00510, Vang0112s00090, Vang0121s00140, Vang0134s00180, Vang0148s00010, Vang0148s00210, Vang0149s00280, Vang0155s00160, Vang0156s00300, Vang0156s00470, Vang0156s00550, Vang0159s00220,
Vang0172s00050, Vang0174s00050, Vang0174s00080, Vang0174s00250, Vang0182s00440, Vang0184s00020, Vang0189s00150, Vang0190s00230, Vang0196s00140, Vang0197s00200, Vang01g00080, Vang01g01540, Vang01g01660, Vang01g01970, Vang01g02050, Vang01g02120, Vang01g02490, Vang01g02660, Vang01g03910, Vang01g07580, Vang01g09230, Vang01g10390, Vang01g10420, Vang01g11140, Vang01g11300,
Vang01g11380, Vang01g12500, Vang01g12780, Vang01g13390, Vang01g14160, Vang01g15140, Vang01g15530, Vang01g15930, Vang01g17660, Vang01g17850, Vang01g18910, Vang01g19310, Vang0204s00050, Vang0204s00250, Vang0206s00280, Vang0206s00340, Vang0216s00370, Vang0236s00030, Vang0238s00020, Vang0255s00100, Vang0256s00150, Vang0256s00220, Vang0260s00120, Vang0262s00150, Vang0291s00100,
Vang02g00270, Vang02g00950, Vang02g01320, Vang02g02780, Vang02g02950, Vang02g03190, Vang02g04040, Vang02g05230, Vang02g05320, Vang02g06120, Vang02g07840, Vang02g08350, Vang02g09040, Vang02g09120, Vang02g11170, Vang02g11880, Vang02g14050, Vang02g14290, Vang02g15070, Vang02g15130, Vang02g15140, Vang02g15160, Vang0300s00170, Vang0304s00140, Vang0319s00120,
Vang0322s00060, Vang0330s00070, Vang0340s00160, Vang0361s00080, Vang0372s00140, Vang0374s00020, Vang0380s00030, Vang0380s00190, Vang0387s00200, Vang03g02570, Vang03g02670, Vang03g02940, Vang03g03610, Vang03g03700, Vang03g03790, Vang03g04290, Vang03g04460, Vang03g05110, Vang03g06050, Vang03g06190, Vang03g06790, Vang03g07340, Vang03g07730, Vang03g08090, Vang03g08200,
Vang03g09200, Vang03g09760, Vang03g09860, Vang03g09920, Vang03g10220, Vang03g11060, Vang03g13490, Vang03g14070, Vang03g14170, Vang03g15210, Vang03g16010, Vang03g16070, Vang03g16380, Vang03g17200, Vang03g17820, Vang03g17900, Vang0408s00200, Vang0419s00200, Vang0444s00120, Vang0449s00020, Vang0453s00150, Vang0461s00060, Vang0472s00050, Vang0497s00060, Vang04g00140,
Vang04g00190, Vang04g00960, Vang04g02660, Vang04g03000, Vang04g03040, Vang04g03790, Vang04g05500, Vang04g06570, Vang04g07270, Vang04g07290, Vang04g07680, Vang04g08680, Vang04g08820, Vang04g09290, Vang04g09480, Vang04g11190, Vang04g11750, Vang04g12320, Vang04g12910, Vang04g13220, Vang04g13290, Vang04g13550, Vang04g14590, Vang04g16750, Vang04g17400,
Vang04g17860, Vang0509s00050, Vang0522s00090, Vang0529s00070, Vang0531s00110, Vang0535s00080, Vang0535s00150, Vang0541s00080, Vang0549s00070, Vang0554s00050, Vang0571s00040, Vang0584s00060, Vang0595s00010, Vang0599s00060, Vang05g00770, Vang05g02140, Vang05g02250, Vang05g02420, Vang05g02480, Vang05g03390, Vang05g04050, Vang05g05290, Vang05g07720, Vang0607s00050, Vang0636s00090,
Vang0638s00020, Vang0643s00010, Vang0645s00010, Vang0648s00050, Vang0658s00080, Vang0663s00010, Vang0692s00010, Vang0693s00030, Vang0699s00050, Vang06g00280, Vang06g01420, Vang06g01490, Vang06g02150, Vang06g02460, Vang06g04500, Vang06g04550, Vang06g05090, Vang06g08230, Vang06g09360, Vang06g10270, Vang06g10610, Vang06g11550, Vang06g13130, Vang06g13180, Vang06g13990,
Vang06g14290, Vang06g15940, Vang06g17400, Vang06g19760, Vang06g19890, Vang06g20580, Vang06g21170, Vang06g21760, Vang06g23440, Vang06g24470, Vang06g24490, Vang06g25070, Vang06g25890, Vang0732s00020, Vang0733s00060, Vang0744s00010, Vang0775s00070, Vang07g00960, Vang07g01150, Vang07g01190, Vang07g01270, Vang07g01680, Vang07g02120, Vang07g04540, Vang07g05460,
Vang07g06890, Vang07g07170, Vang07g07930, Vang07g08380, Vang0833s00010, Vang0835s00020, Vang0884s00020, Vang08g00120, Vang08g00390, Vang08g00860, Vang08g01060, Vang08g01610, Vang08g01740, Vang08g01770, Vang08g01790, Vang08g02590, Vang08g02810, Vang08g04680, Vang08g04740, Vang08g05600, Vang08g06580, Vang08g06930, Vang08g06940, Vang08g06950, Vang0932s00020,
Vang0954s00020, Vang0973s00010, Vang09g00170, Vang09g01100, Vang09g01130, Vang09g01170, Vang09g05330, Vang09g06380, Vang09g06560, Vang09g07330, Vang09g07750, Vang09g08550, Vang09g09020, Vang1007s00010, Vang1058s00010, Vang10g00180, Vang10g01680, Vang10g02560, Vang10g03760, Vang10g04890, Vang10g05300, Vang10g06990, Vang1186s00010, Vang11g00350, Vang11g01420,
Vang11g02950, Vang11g03380, Vang11g03970, Vang11g05440, Vang11g07640, Vang11g07710, Vang11g08010, Vang11g08490, Vang11g08790, Vang11g10070, Vang11g10100, Vang11g10230, Vang11g11720, Vang11g11830, Vang11g11910, Vang11g12020, Vang11g12400, Vang11g12780, Vang11g13040, Vang11g13510, Vang11g14020, Vang11g14160, Vang11g15260, Vang11g16810, Vang11g17200,
Vang11g17690, Vang11g17710, Vang11g17830, Vang1318s00010, Vang1494s00010, Vang1701s00010, Vang1936s00010, Vang2398s00010
